Glycerophospholipid metabolism in Sulfitobacter sabulilitoris

Class: Membrane lipid metabolism. Proteins placed by automatic annotation (unreviewed entries).

Member: glycerol-3-phosphate dehydrogenase [NAD(P)(+)] (EC 1.1.1.94); glycerol-3-phosphate dehydrogenase (NAD(+)) (EC 1.1.1.8). Genes: gpsA (FDT80_09845, A0A5S3Q6V9)
  sn-glycerol 3-phosphate + NAD(+) = dihydroxyacetone phosphate + NADH + H(+) [RHEA:11092]
  sn-glycerol 3-phosphate + NADP(+) = dihydroxyacetone phosphate + NADPH + H(+) [RHEA:11096]
